A KEGG organism pathway
Organism: Corynebacterium urogenitale (Prokaryotes > Bacteria > Actinomycetota > Corynebacterium)
Genes are placed on KEGG's reference pathway by orthology. The organism may not use every step.

## Reactions
L-Asparaginyl-tRNA(Asn) => L-Aspartyl-tRNA(Asn). L-Asparaginyl-tRNA(Asn) + L-Glutamate + Orthophosphate + ADP <=> L-Aspartyl-tRNA(Asn) + L-Glutamine + ATP + H2O (R04212, EC 6.3.5.6). Catalysed by aspartyl-tRNA(Asn)/glutamyl-tRNA(Gln) amidotransferase subunit A: gatA (CUROG_06560); aspartyl-tRNA(Asn)/glutamyl-tRNA(Gln) amidotransferase subunit B: gatB (CUROG_06515); aspartyl-tRNA(Asn)/glutamyl-tRNA(Gln) amidotransferase subunit C: gatC (CUROG_06565).
Glutaminyl-tRNA => L-Glutamyl-tRNA(Gln). Glutaminyl-tRNA + L-Glutamate + Orthophosphate + ADP <=> L-Glutamyl-tRNA(Gln) + L-Glutamine + ATP + H2O (R03905, EC 6.3.5.7). Catalysed by aspartyl-tRNA(Asn)/glutamyl-tRNA(Gln) amidotransferase subunit A: gatA; aspartyl-tRNA(Asn)/glutamyl-tRNA(Gln) amidotransferase subunit B: gatB; aspartyl-tRNA(Asn)/glutamyl-tRNA(Gln) amidotransferase subunit C: gatC.
L-Glutamate => L-Glutamyl-tRNA(Glu). tRNA(Glu) + L-Glutamate + ATP <=> L-Glutamyl-tRNA(Glu) + Diphosphate + AMP (R05578, EC 6.1.1.17). Catalysed by glutamyl-tRNA synthetase: gltX1 (CUROG_06370), gltX2 (CUROG_09980).

## Other genes on the map
CUROG_00070: tRNA-Ala [K14218]
CUROG_02645: tRNA-Ala [K14218]
CUROG_02420: tRNA-Arg [K14219]
CUROG_02875: tRNA-Arg [K14219]
CUROG_06820: tRNA-Arg [K14219]
CUROG_10035: tRNA-Arg [K14219]
CUROG_03425: tRNA-Asn [K14220]
CUROG_02150: tRNA-Asp [K14221]
CUROG_02155: tRNA-Asp [K14221]
CUROG_05470: tRNA-Cys [K14222]
CUROG_06365: tRNA-Gln [K14223]
CUROG_07495: tRNA-Gln [K14223]
CUROG_02145: tRNA-Glu [K14224]
CUROG_06285: tRNA-Glu [K14224]
CUROG_06360: tRNA-Glu [K14224]
CUROG_01200: tRNA-Gly [K14225]
CUROG_02940: tRNA-Gly [K14225]
CUROG_05455: tRNA-Gly [K14225]
CUROG_05465: tRNA-Gly [K14225]
CUROG_05475: tRNA-Gly [K14225]
CUROG_02860: tRNA-His [K14226]
CUROG_00065: tRNA-Ile [K14227]
CUROG_00210: tRNA-Ser [K14228]
CUROG_02795: tRNA-Leu [K14228]
CUROG_04180: tRNA-Leu [K14228]
CUROG_04885: tRNA-Leu [K14228]
CUROG_07435: tRNA-Leu [K14228]
CUROG_02140: tRNA-Lys [K14229]
CUROG_02840: tRNA-Lys [K14229]
CUROG_03420: tRNA-Met [K14230]
CUROG_07870: tRNA-Met [K14230]
CUROG_09025: tRNA-Met [K14230]
CUROG_02160: tRNA-Phe [K14231]
CUROG_02945: tRNA-Pro [K14232]
CUROG_04600: tRNA-Pro [K14232]
CUROG_09765: tRNA-Pro [K14232]
CUROG_09940: tRNA-Ser [K14233]
CUROG_10005: tRNA-Ser [K14233]
CUROG_10050: tRNA-Ser [K14233]
CUROG_10140: tRNA-Ser [K14233]
CUROG_01965: tRNA-Thr [K14234]
CUROG_09030: tRNA-Thr [K14234]
CUROG_09615: tRNA-Thr [K14234]
CUROG_09020: tRNA-Trp [K14235]
CUROG_09040: tRNA-Tyr [K14236]
CUROG_03460: tRNA-Val [K14237]
CUROG_05450: tRNA-Val [K14237]
CUROG_05460: tRNA-Val [K14237]

Name of this pathway: Aminoacyl-tRNA biosynthesis - Corynebacterium urogenitale
KEGG pathway cuo00970
Class: Genetic Information Processing > Translation
